One subsystem of Path2Models BMID000000142840, a genome-scale metabolic model of Puccinia graminis f. sp. tritici (strain CRL 75-36-700-3 / race SCCL): 25 reactions and 32 genes.
The model assigns no subsystems; reactions are grouped by the KEGG pathway of their KEGG reaction, so a group may be only a fragment of its pathway. Arrows are two-way because the pipeline did not curate directions.

reaction | equation | compartment | EC | gene rule | PMID
Succinate:CoA ligase (ADP-forming) | ADP + phosphate + succinyl-CoA(5-) <-> CoA + succinate(2-) + ATP | intracellular | 6.2.1.4, 6.2.1.5 | PGTG_00377 or PGTG_05991 | -
Succinate:(acceptor) oxidoreductase | H(+) + succinate(2-) + FAD <-> H(+) + FADH2 + fumarate(2-) | intracellular | 1.3.5.1, 1.3.99.1 | PGTG_02673 or PGTG_10848 or PGTG_10911 | -
(S)-malate hydro-lyase (fumarate-forming) | H2O + fumarate(2-) <-> (S)-malate | intracellular | 4.2.1.2 | PGTG_07824 | -
(S)-malate:NAD+ oxidoreductase | H(+) + NADH(2-) + oxaloacetate <-> NAD(+) + (S)-malate | intracellular | 1.1.1.299, 1.1.1.37, 1.1.1.38 | PGTG_04865 or PGTG_17218 | -
5-methyltetrahydrofolate:NAD+ oxidoreductase | H(+) + NADH(2-) + (6R)-5,10-methylenetetrahydrofolate <-> 5-methyltetrahydrofolate(2-) + NAD(+) | intracellular | 1.5.1.20 | PGTG_02893 or PGTG_15769 | -
(S)-3-Hydroxybutanoyl-CoA:NAD+ oxidoreductase | H(+) + NADH(2-) + acetoacetyl-CoA(4-) <-> (S)-3-hydroxybutanoyl-CoA(4-) + NAD(+) | intracellular | 1.1.1.157, 1.1.1.211, 1.1.1.35 | PGTG_18721 | -
(S)-3-Hydroxybutanoyl-CoA hydro-lyase | H2O + crotonoyl-CoA(4-) <-> (S)-3-hydroxybutanoyl-CoA(4-) | intracellular | 4.2.1.-, 4.2.1.116, 4.2.1.17, 4.2.1.55 | PGTG_08623 | -
isocitrate hydro-lyase (cis-aconitate-forming) | H2O + cis-aconitate(3-) <-> isocitrate(3-) | intracellular | 4.2.1.3 | PGTG_03886 or PGTG_18319 | -
Isocitrate:NADP+ oxidoreductase (decarboxylating) | CO(2) + 2-oxoglutarate + NADPH <-> NADP(+) + isocitrate(3-) | intracellular | 1.1.1.42 | PGTG_05173 | -
3-hydroxypropionate:NADP+ oxidoreductase | H(+) + 3-oxopropanoate + NADPH <-> NADP(+) + 3-hydroxypropanoate | intracellular | 1.1.1.-, 1.1.1.298 | PGTG_02650 | -
3-oxopropanoate:NADP+ oxidoreductase (CoA-malonylating) | H(+) + malonyl-CoA(5-) + NADPH <-> CoA + 3-oxopropanoate + NADP(+) | intracellular | 1.2.1.-, 1.2.1.18, 1.2.1.75 | PGTG_05046 | -
5,10-methylenetetrahydrofolate:NADP+ oxidoreductase | (6R)-5,10-methylenetetrahydrofolate + NADP(+) <-> (6R)-5,10-methenyltetrahydrofolate + NADPH | intracellular | 1.5.1.5 | PGTG_15310 | -
5,10-Methenyltetrahydrofolate 5-hydrolase (decyclizing) | H2O + (6R)-5,10-methenyltetrahydrofolate <-> H(+) + 10-formyltetrahydrofolate(2-) | intracellular | 3.5.4.9, 6.3.4.3 | PGTG_15310 | -
Formate:tetrahydrofolate ligase (ADP-forming) | ATP + formate + (6S)-5,6,7,8-tetrahydrofolate <-> 10-formyltetrahydrofolate(2-) + ADP + phosphate | intracellular | 3.5.4.9, 6.3.4.3 | PGTG_15310 or PGTG_03242 or PGTG_13546 | -
citrate hydro-lyase (cis-aconitate-forming) | H2O + cis-aconitate(3-) <-> citrate | intracellular | 4.2.1.3, 4.2.1.4 | PGTG_03886 or PGTG_18319 | -
acetyl-CoA:oxaloacetate C-acetyltransferase [(pro-S)-carboxymethyl-forming, ADP-phosphorylating] | CoA + citrate + ATP <-> acetyl-CoA(4-) + oxaloacetate + ADP + phosphate | intracellular | 2.3.3.8, 4.1.3.6 | PGTG_04469 or PGTG_10468 or PGTG_17180 | -
Acetate:CoA ligase (AMP-forming) | diphosphate(3-) + AMP + acetyl-CoA(4-) <-> CoA + acetate + ATP | intracellular | 6.2.1.1 | PGTG_00847 | -
Acetyl-CoA:acetyl-CoA C-acetyltransferase | CoA + acetoacetyl-CoA(4-) <-> 2 acetyl-CoA(4-) | intracellular | 2.3.1.16, 2.3.1.9 | PGTG_16894 | -
Acetyl-CoA:carbon-dioxide ligase (ADP-forming) | H(+) + malonyl-CoA(5-) + ADP + phosphate <-> acetyl-CoA(4-) + ATP + bicarbonate | intracellular | 6.4.1.2 | PGTG_14334 | -
Pyruvate:carbon-dioxide ligase (ADP-forming) | pyruvate + ATP + bicarbonate <-> H(+) + oxaloacetate + ADP + phosphate | intracellular | 6.4.1.1 | PGTG_13460 | -
phosphate:oxaloacetate carboxy-lyase (adding phosphate;phosphoenolpyruvate-forming) | H(+) + oxaloacetate + phosphate <-> CO(2) + H2O + phosphoenolpyruvate | intracellular | 4.1.1.31 | PGTG_18873 | -
pyruvate:ferredoxin 2-oxidoreductase (CoA-acetylating) | H(+) + CO(2) + reduced ferredoxin + acetyl-CoA(4-) <-> CoA + oxidized ferredoxin + pyruvate | intracellular | 1.2.7.-, 1.2.7.1 | PGTG_07188 or PGTG_18746 | -
2-oxoglutarate:ferredoxin oxidoreductase (decarboxylating) | 2 H(+) + CO(2) + 2 reduced ferredoxin + succinyl-CoA(5-) <-> CoA + 2 oxidized ferredoxin + 2-oxoglutarate | intracellular | 1.2.7.3 | PGTG_02140 or PGTG_07188 | -
ATP:pyruvate,water phosphotransferase | H2O + pyruvate + ATP <-> 2 H(+) + AMP + phosphoenolpyruvate + phosphate | intracellular | 2.7.9.2 | PGTG_16473 | -
3-Hydroxypropionyl-CoA hydro-lyase | H2O + acryloyl-CoA(4-) <-> 3-hydroxypropanoyl-CoA(4-) | intracellular | 4.2.1.116, 4.2.1.17 | PGTG_08623 | -

Genes: PGTG_00847, PGTG_00377, PGTG_05991, PGTG_04469, PGTG_10468, PGTG_17180, PGTG_07824, PGTG_03886, PGTG_18319, PGTG_04865, PGTG_17218, PGTG_13460, PGTG_08623, PGTG_16894, PGTG_02650, PGTG_05173, PGTG_14334, PGTG_05046, PGTG_02893, PGTG_15769, PGTG_15310, PGTG_03242, PGTG_13546, PGTG_18721, PGTG_07188, PGTG_18746, PGTG_18873, PGTG_16473, PGTG_02140, PGTG_02673, PGTG_10848, PGTG_10911

Subsystem: Carbon fixation pathways in prokaryotes